L-leucine biosynthesis in Trueperella bialowiezensis

Class: Amino-acid biosynthesis. Proteins placed by automatic annotation (unreviewed entries).

Sub-pathway: L-leucine from 3-methyl-2-oxobutanoate
Step 1 of 4: 2-isopropylmalate synthase (EC 2.3.3.13). Genes: leuA (NCTC13354_01848, A0A3S4YZD5)
  3-methyl-2-oxobutanoate + acetyl-CoA + H2O = (2S)-2-isopropylmalate + CoA + H(+) [RHEA:21524]
Step 2 of 4: 3-isopropylmalate dehydratase (EC 4.2.1.33). Genes: leuC (NCTC13354_01754, A0A3S4V015), leuD (NCTC13354_01755, A0A3S4VUJ7)
  (2R,3S)-3-isopropylmalate = (2S)-2-isopropylmalate [RHEA:32287]
Step 3 of 4: 3-isopropylmalate dehydrogenase (EC 1.1.1.85). Genes: leuB (NCTC13354_00451, A0A448PCU9)
  (2R,3S)-3-isopropylmalate + NAD(+) = 4-methyl-2-oxopentanoate + CO2 + NADH [RHEA:32271]
Step 4 of 4: branched-chain-amino-acid transaminase (EC 2.6.1.42). Genes: ilvE (NCTC13354_00450, A0A448PCV7)
  L-leucine + 2-oxoglutarate = 4-methyl-2-oxopentanoate + L-glutamate [RHEA:18321]
  L-valine + 2-oxoglutarate = 3-methyl-2-oxobutanoate + L-glutamate [RHEA:24813]
  L-isoleucine + 2-oxoglutarate = (S)-3-methyl-2-oxopentanoate + L-glutamate [RHEA:24801]
